# Paramecium bursaria Chlorella virus AR158

Carbohydrate-active enzymes of this genome, by CAZy family (locus or protein name [GenBank protein]).
Taxonomy ID: 380598
Lineage: Viruses; Varidnaviria; Bamfordvirae; Nucleocytoviricota; Megaviricetes; Algavirales; Phycodnaviridae; Chlorovirus; unclassified Chlorovirus
Glycoside Hydrolases (GH) in 3 proteins; GlycosylTransferases (GT) in 6 proteins; Polysaccharide Lyases (PL) in 3 proteins; Auxiliary Activitys (AA) in 1 proteins; Carbohydrate-Binding Modules (CBM) in 2 proteins

GH16
  AR158_C126L [ABU43672.1]
GH46
  AR158_C342L [ABU43887.1]
GT2
  AR158_C128R [ABU43674.1]
  AR158_C150R [ABU43696.1]
  AR158_C265R [ABU43810.1]
  AR158_C418R [ABU43963.1]
GT4
  AR158_C661L [ABU44206.1]
GT17
  AR158_C559R [ABU44104.1]
PL14
  AR158_C263L [ABU43808.1]
  AR158_C414R [ABU43959.1]
  AR158_C681L [ABU44226.1]
AA15+CBM14
  AR158_C423L [ABU43968.1]
CBM2+GH18+GH18
  AR158_C220R [ABU43766.1]